UMP biosynthesis via salvage pathway in Streptomyces pristinaespiralis ATCC 25486

Class: Pyrimidine metabolism. Proteins placed by automatic annotation (unreviewed entries).

Sub-pathway: UMP from uracil
Step 1 of 1: uracil phosphoribosyltransferase (EC 2.4.2.9). Genes: upp (SSDG_05344, B5HJT2)
  UMP + diphosphate = 5-phospho-alpha-D-ribose 1-diphosphate + uracil [RHEA:13017]
